Organism: Luteipulveratus mongoliensis. Proteins placed by automatic annotation (unreviewed entries).

Member: glucosamine-1-phosphate N-acetyltransferase (EC 2.3.1.157); UDP-N-acetylglucosamine diphosphorylase (EC 2.7.7.23). Genes: glmU (VV02_08700, A0A0K1JH49)
  alpha-D-glucosamine 1-phosphate + acetyl-CoA = N-acetyl-alpha-D-glucosamine 1-phosphate + CoA + H(+) [RHEA:13725]
  N-acetyl-alpha-D-glucosamine 1-phosphate + UTP + H(+) = UDP-N-acetyl-alpha-D-glucosamine + diphosphate [RHEA:13509]

Pathway: LPS lipid A biosynthesis (bacterial outer membrane biogenesis) in Luteipulveratus mongoliensis.
